Organism: Mangrovactinospora gilvigrisea. Proteins placed by automatic annotation (unreviewed entries).

Other members. Genes: BIV57_17480 (A0A1J7C3Q9)

Pathway: L-ascorbate biosynthesis (cofactor biosynthesis) in Mangrovactinospora gilvigrisea.
